A KEGG organism pathway
Organism: Sphingobacterium faecium (Prokaryotes > Bacteria > Bacteroidota > Sphingobacterium)
The steps and any description are KEGG's general ones. This genome's genes are matched to them by orthology.

Reaction sequence 1 (genes listed for only part of it)
(1) Acetyl-CoA + Oxaloacetate <=> Citrate. Citrate + CoA <=> Acetyl-CoA + H2O + Oxaloacetate (R00351, EC 2.3.3.1, 2.3.3.5). Catalysed by citrate synthase: MUK51_00660; 2-methylcitrate synthase: prpC (MUK51_12415).
(2) Citrate <=> cis-Aconitate. Citrate <=> cis-Aconitate + H2O (R01325, EC 4.2.1.3). Catalysed by aconitate hydratase 2 / 2-methylisocitrate dehydratase: MUK51_04535; aconitate hydratase A / 2-methylisocitrate dehydratase: MUK51_04540, acnA (MUK51_05635).
(3) cis-Aconitate <=> Isocitrate. Isocitrate <=> cis-Aconitate + H2O (R01900, EC 4.2.1.3). Catalysed by aconitate hydratase 2 / 2-methylisocitrate dehydratase: MUK51_04535; aconitate hydratase A / 2-methylisocitrate dehydratase: MUK51_04540, acnA.
(4) Isocitrate => Glyoxylate. Reaction R00479. No gene is listed for this step.
(5) Acetyl-CoA + Glyoxylate => (S)-Malate. Reaction R00472 or R00473 then R10612. No gene is listed for this step.
(6) (S)-Malate <=> Oxaloacetate. (S)-Malate + NAD+ <=> Oxaloacetate + NADH + H+ (R00342, EC 1.1.1.37). Catalysed by malate dehydrogenase: MUK51_02340.

Further reactions
Acetyl-CoA => Acetoacetyl-CoA. 2 Acetyl-CoA <=> CoA + Acetoacetyl-CoA (R00238, EC 2.3.1.9). Catalysed by acetyl-CoA C-acetyltransferase: MUK51_12395.
2-Phosphoglycolate => Glycolate. 2-Phosphoglycolate + H2O <=> Glycolate + Orthophosphate (R01334, EC 3.1.3.18). Catalysed by phosphoglycolate phosphatase: MUK51_05640.
Hydrogen peroxide => Oxygen. 2 Hydrogen peroxide <=> Oxygen + 2 H2O (R00009, EC 1.11.1.6). Catalysed by catalase: MUK51_06205, MUK51_08505, MUK51_21045.
Glycine => L-Serine. 5,10-Methylenetetrahydrofolate + Glycine + H2O <=> Tetrahydrofolate + L-Serine (R00945, EC 2.1.2.1). Catalysed by glycine hydroxymethyltransferase: MUK51_15045.
Hydroxypyruvate => D-Glycerate. D-Glycerate + NAD+ <=> Hydroxypyruvate + NADH + H+ (R01388, EC 1.1.1.26). Catalysed by glyoxylate reductase: MUK51_04740.
Glycine => Ammonia. Glycine + Tetrahydrofolate + NAD+ <=> 5,10-Methylenetetrahydrofolate + Ammonia + CO2 + NADH + H+ (R01221, EC 1.4.1.27). Catalysed by glycine cleavage system P protein (glycine dehydrogenase): gcvP (MUK51_17840); dihydrolipoyl dehydrogenase: lpdA (MUK51_15220), lpdA (MUK51_15235); glycine cleavage system T protein (aminomethyltransferase): gcvT (MUK51_17925); glycine cleavage system H protein: gcvH (MUK51_18185).
Glycolate <=> Glyoxylate. Glycolate + NAD+ <=> Glyoxylate + NADH + H+ (R00717, EC 1.1.1.26). Catalysed by glyoxylate reductase: MUK51_04740.
L-Glutamate => L-Glutamine. ATP + L-Glutamate + Ammonia <=> ADP + Orthophosphate + L-Glutamine (R00253, EC 6.3.1.2). Catalysed by glutamine synthetase: MUK51_12355.
Hydroxypyruvate <=> 2-Hydroxy-3-oxopropanoate (R01394, EC 5.3.1.22). Catalysed by hydroxypyruvate isomerase: MUK51_12675.
Acetate => Acetyl-CoA. ATP + Acetate + CoA <=> AMP + Diphosphate + Acetyl-CoA (R00235, EC 6.2.1.1). Catalysed by acetyl-CoA synthetase: acs (MUK51_00365).
4-Hydroxy-2-oxoglutarate <=> Pyruvate + Glyoxylate (R00470, EC 4.1.3.42). Catalysed by 2-dehydro-3-deoxyphosphogluconate aldolase / (4S)-4-hydroxy-2-oxoglutarate aldolase: MUK51_18545.

Name of this pathway: Glyoxylate and dicarboxylate metabolism - Sphingobacterium faecium
KEGG pathway sfae00630
Class: Metabolism > Carbohydrate metabolism

Modules complete in this genome
Glycine cleavage system (M00621)
